One subsystem of 2666183.42 (emmamglass/ProbioticsAndWomensHealth), a genome-scale metabolic model of Pseudomonas juntendi: 12 reactions and 44 genes.
The model file names no subsystems; reactions are grouped by the subsystem or pathway that their identifiers have in BiGG, VMH, KEGG or MetaCyc, so a group may be only a fragment of its pathway.
Gene identifiers with a prefix, such as pfx:A7318_17605, appear to be sequence matches in KEGG and can belong to other species.

reaction | equation | compartment | EC | gene rule | PMID
primary_alcohol:NAD+ oxidoreductase | 1-Alcohol + NAD <-> RCHO + NADH + H+ | cytosol | 1.1.1.1, 1.1.1.71 | pfx:A7318_17605 or reh:H16_B1699 or ppg:PputGB1_1170 or bic:LMTR13_15780 or acac:EYQ97_13520 or bul:BW21_1944 or ppt:PPS_3321 or ppun:PP4_31570 or bxe:Bxe_C1266 or rpe:RPE_2019 | -
Aldehyde:NAD+ oxidoreductase | H2O + NAD + RCHO <-> Fatty acid + NADH + 2 H+ | cytosol | 1.2.1.3, 1.2.1.5 | bxe:Bxe_A0172 or kvq:SP68_08255 or cnc:CNE_BB1p05400 or ppw:PputW619_0213 | -
Butanoyl-CoA:oxygen 2-oxidoreductase | Butyryl-CoA + FAD <-> Crotonyl-CoA + FADH2 | cytosol | 1.3.3.6, 1.3.8.1, 1.3.99.- | psec:CCOS191_3250 or rhq:IM25_17325 or boz:DBV39_08730 or ppt:PPS_1828 or ctc:CTC_01387 or rpb:RPB_4606 or bme:BMEII0495 or halg:HUG10_06395 or ppw:PputW619_1503 or fnu:FN1424 or magx:XM1_1678 or rpt:Rpal_0885 or gps:C427_1949 or mtim:DIR46_14200 or fre:Franean1_4497 or ppg:PputGB1_2082 | -
Probable Enoyl-Coa Hydratase/Isomerase | H2O + Crotonyl-CoA <-> (S)-3-Hydroxybutyryl-CoA | cytosol | 4.2.1.-, 4.2.1.17, 4.2.1.55 | ppu:PP_2217 or nao:Y958_07130 or tmc:LMI_2021 or ppb:PPUBIRD1_1790 or dex:HWD60_13890 or ppg:PputGB1_1676 or pput:L483_06755 | -
Long-Chain-3-Hydroxyacyl-Coa Dehydrogenase | NAD + (S)-3-Hydroxybutyryl-CoA <-> NADH + H+ + Acetoacetyl-CoA | cytosol | 1.1.1.211, 1.1.1.35 | cbw:RR42_s3042 or ppg:PputGB1_1676 | -
Acetyl-Coa C-Acyltransferase, Putative / 3-Ketoacyl-Coa Thiolase, Putative | 2 Acetyl-CoA <-> CoA + Acetoacetyl-CoA | cytosol | 2.3.1.9 | ppg:PputGB1_2149 or ppuh:B479_03420 or ppuh:B479_09025 or ppw:PputW619_2050 or ppg:PputGB1_4629 | -
(S)-3-Hydroxybutanoyl-CoA 3-epimerase | (S)-3-Hydroxybutyryl-CoA <-> (R)-3-Hydroxybutanoyl-CoA | cytosol | 5.1.2.3 | ppg:PputGB1_1676 | -
Glutaryl-CoA:(acceptor) 2,3-oxidoreductase (decarboxylating) | FAD + H+ + Glutaryl-CoA <-> CO2 + Crotonyl-CoA + FADH2 | cytosol | 1.3.99.7 | psv:PVLB_00900 | -
Lauroyl-CoA:(acceptor) 2,3-oxidoreductase | (2E)-Dodecenoyl-CoA + FADH2 -> Lauroyl-CoA + FAD | cytosol | 1.3.3.6, 1.3.99.-, 1.3.99.13 | psec:CCOS191_3250 or rhq:IM25_17325 or boz:DBV39_08730 or rpb:RPB_4606 or bme:BMEII0495 or ppw:PputW619_1503 or rpt:Rpal_0885 or fre:Franean1_4497 or ppg:PputGB1_2082 | -
Octanoyl-CoA:oxygen 2-oxidoreductase | (2E)-Octenoyl-CoA + FADH2 -> Octanoyl-CoA + FAD | cytosol | 1.3.3.6, 1.3.99.-, 1.3.99.13 | psec:CCOS191_3250 or rhq:IM25_17325 or boz:DBV39_08730 or rpb:RPB_4606 or bme:BMEII0495 or ppw:PputW619_1503 or rpt:Rpal_0885 or fre:Franean1_4497 or ppg:PputGB1_2082 | -
Decanoyl-CoA:(acceptor) 2,3-oxidoreductase | (2E)-Decenoyl-CoA + FADH2 -> Decanoyl-CoA + FAD | cytosol | 1.3.3.6, 1.3.99.-, 1.3.99.13 | psec:CCOS191_3250 or rhq:IM25_17325 or boz:DBV39_08730 or rpb:RPB_4606 or bme:BMEII0495 or ppw:PputW619_1503 or rpt:Rpal_0885 or fre:Franean1_4497 or ppg:PputGB1_2082 | -
cis,cis-3,6-Dodecadienoyl-CoA delta3-cis-delta2-trans-isomerase | cis,cis-3,6-Dodecadienoyl-CoA <-> trans,cis-Lauro-2,6-dienoyl-CoA | cytosol | 5.3.3.8 | ppg:PputGB1_1676 | -

Subsystem: Fatty Acid Degradation